Pyridoxal 5'-phosphate salvage in Kazachstania africana CBS 2517

Class: Cofactor metabolism. Proteins placed by automatic annotation (unreviewed entries).

Sub-pathway: pyridoxal 5'-phosphate from pyridoxine 5'-phosphate
Step 1 of 1: pyridoxal 5'-phosphate synthase (EC 1.4.3.5). Genes: KAFR0C00660 (KAFR_0C00660, H2ARR1)
  pyridoxine 5'-phosphate + O2 = pyridoxal 5'-phosphate + H2O2 [RHEA:15149]
  pyridoxamine 5'-phosphate + O2 + H2O = pyridoxal 5'-phosphate + H2O2 + NH4(+) [RHEA:15817]
